Organism: Digitaria exilis
Source: MapMan bin assignment (PLAZA 5.0)

Genes assigned to this bin (2):
- Dexi7A01G0015210
- Dexi7B01G0015970

MapMan bin: Phytohormone action > jasmonic acid > biosynthesis > acyl-CoA thioesterase (ACH)
Identifier: 11.7.1.9
Parent bin: Phytohormone action > jasmonic acid > biosynthesis
